Organism: Ruegeria halocynthiae. Proteins placed by automatic annotation (unreviewed entries).

Sub-pathway: glutaryl-CoA from L-lysine
Step 6 of 6: dihydrolipoyllysine-residue succinyltransferase (EC 2.3.1.61). Genes: SAMN05444358_103139 (A0A1H2Z9H5)
  N(6)-[(R)-dihydrolipoyl]-L-lysyl-[protein] + succinyl-CoA = N(6)-[(R)-S(8)-succinyldihydrolipoyl]-L-lysyl-[protein] + CoA [RHEA:15213]

Pathway: L-lysine degradation via saccharopine pathway (amino-acid degradation) in Ruegeria halocynthiae.
